One subsystem of EMBL GEMs Tepidicaulis marinus MA2, a genome-scale metabolic model of Tepidicaulis marinus MA2: 12 reactions and 13 genes.
The model file names no subsystems; reactions are grouped by the subsystem or pathway that their identifiers have in BiGG, VMH, KEGG or MetaCyc, so a group may be only a fragment of its pathway.

reaction | equation | compartment | EC | gene rule | PMID
Glucose dehydrogenase (ubiquinone-8 as acceptor) | Ubiquinone-8 [cytosol] + D-Glucose [extracellular space] + H2O [extracellular space] → Ubiquinol-8 [cytosol] + D-Gluconate [extracellular space] + H+ [extracellular space] | several | - | WP_052379266.1 | -
Glucose dehydrogenase (ubiquinone-8 as acceptor) (periplasm) | Ubiquinone-8 [cytosol] + D-Glucose [periplasm] + H2O [periplasm] → Ubiquinol-8 [cytosol] + D-Gluconate [periplasm] + H+ [periplasm] | several | - | WP_052379266.1 or WP_081875382.1 | -
NADH dehydrogenase (menaquinone-8 & 0 protons) | H+ + Menaquinone 8 + Nicotinamide adenine dinucleotide - reduced → Menaquinol 8 + Nicotinamide adenine dinucleotide | cytosol | - | WP_045447826.1 | -
NADPH Quinone Reductase (Ubiquinone-8) | H+ + Nicotinamide adenine dinucleotide phosphate - reduced + Ubiquinone-8 → Nicotinamide adenine dinucleotide phosphate + Ubiquinol-8 | cytosol | - | WP_045441830.1 | -
NADPH Quinone Reductase (Menaquinone-8) | H+ + Menaquinone 8 + Nicotinamide adenine dinucleotide phosphate - reduced → Menaquinol 8 + Nicotinamide adenine dinucleotide phosphate | cytosol | - | WP_045447826.1 | -
NAD transhydrogenase | Nicotinamide adenine dinucleotide + Nicotinamide adenine dinucleotide phosphate - reduced → Nicotinamide adenine dinucleotide - reduced + Nicotinamide adenine dinucleotide phosphate | cytosol | 1.6.1.3 | WP_045447107.1 and WP_045447319.1 | -
Nitrite Reductase (NADH) | 5 H+ + 3 Nicotinamide adenine dinucleotide - reduced + Nitrite → 2 H2O + 3 Nicotinamide adenine dinucleotide + Ammonium | cytosol | 1.7.1.4 | WP_045447750.1 and WP_045447753.1 | -
QRr | H+ + Nicotinamide adenine dinucleotide phosphate - reduced + Ubiquinone → Nicotinamide adenine dinucleotide phosphate + Ubiquinol | cytosol | - | WP_081875682.1 | -
Tetrathionate Dehydrogenase Demethylmenaquinol 8 periplasm | 2-Demethylmenaquinol 8 [cytosol] + Tetrathionate [periplasm] → 2-Demethylmenaquinone 8 [cytosol] + 2 H+ [periplasm] + 2 Thiosulfate [periplasm] | several | - | - | -
NAD(P) transhydrogenase | Nicotinamide adenine dinucleotide - reduced [cytosol] + Nicotinamide adenine dinucleotide phosphate [cytosol] + 2 H+ [extracellular space] → 2 H+ [cytosol] + Nicotinamide adenine dinucleotide [cytosol] + Nicotinamide adenine dinucleotide phosphate - reduced [cytosol] | several | 1.6.1.1 | WP_045447107.1 and WP_045447319.1 | -
NAD(P) transhydrogenase (periplasm) | Nicotinamide adenine dinucleotide - reduced [cytosol] + Nicotinamide adenine dinucleotide phosphate [cytosol] + 2 H+ [periplasm] → 2 H+ [cytosol] + Nicotinamide adenine dinucleotide [cytosol] + Nicotinamide adenine dinucleotide phosphate - reduced [cytosol] | several | 1.6.1.1 | WP_045447107.1 and WP_045447319.1 | -
Thioredoxin reductase (NADPH) | H+ + Nicotinamide adenine dinucleotide phosphate - reduced + Oxidized thioredoxin → Nicotinamide adenine dinucleotide phosphate + Reduced thioredoxin | cytosol | 1.8.1.9 | WP_045442272.1 or WP_045444618.1 or WP_045447622.1 or (WP_045442272.1 and WP_045447622.1) or (WP_045447622.1 and WP_045448752.1) | -

Genes: WP_052379266.1, WP_081875382.1, WP_045447826.1, WP_045441830.1, WP_045447107.1, WP_045447319.1, WP_045447750.1, WP_045447753.1, WP_081875682.1, WP_045442272.1, WP_045444618.1, WP_045447622.1, WP_045448752.1

Subsystem: Oxidative Phosphorylation